A KEGG organism pathway
Organism: Salinivibrio proteolyticus (Prokaryotes > Bacteria > other Gammaproteobacteria > Salinivibrio)
Projected from a reference pathway through KEGG orthologs, so not all of it need apply to this organism.

Genes
  fliE (N7E60_10785): flagellar hook-basal body complex protein FliE [K02408]
  fliF (N7E60_10780): flagellar basal-body MS-ring/collar protein FliF [K02409]
  fliG (N7E60_10775): flagellar motor switch protein FliG [K02410]
  fliH (N7E60_10770): flagellar assembly protein FliH [K02411]
  fliI (N7E60_10765): flagellar protein export ATPase FliI [K02412; EC 7.4.2.8]
  fliJ (N7E60_10760): flagellar export protein FliJ [K02413]
  N7E60_10755: flagellar hook-length control protein FliK [K02414]
  N7E60_00490: flagellar basal body-associated protein FliL [K02415]
  fliL (N7E60_10750): flagellar basal body-associated protein FliL [K02415]
  fliM (N7E60_10745): flagellar motor switch protein FliM [K02416]
  fliN (N7E60_10740): flagellar motor switch protein FliN [K02417]
  fliO (N7E60_10735): flagellar biosynthetic protein FliO [K02418]
  fliP (N7E60_10730): flagellar type III secretion system pore protein FliP [K02419]
  fliQ (N7E60_10725): flagellar biosynthesis protein FliQ [K02420]
  fliR (N7E60_10720): flagellar biosynthetic protein FliR [K02421]
  flhA (N7E60_10710): flagellar biosynthesis protein FlhA [K02400]
  flhB (N7E60_10715): flagellar biosynthesis protein FlhB [K02401]
  flgA (N7E60_10910): flagellar basal body P-ring formation chaperone FlgA [K02386]
  flgB (N7E60_10890): flagellar basal body rod protein FlgB [K02387]
  flgC (N7E60_10885): flagellar basal body rod protein FlgC [K02388]
  N7E60_10880: flagellar hook assembly protein FlgD [K02389]
  flgE (N7E60_10875): flagellar hook protein FlgE [K02390]
  flgF (N7E60_10870): flagellar basal-body rod protein FlgF [K02391]
  flgG (N7E60_10865): flagellar basal-body rod protein FlgG [K02392]
  N7E60_10860: flagellar basal body L-ring protein FlgH [K02393]
  N7E60_10855: flagellar basal body P-ring protein FlgI [K02394]
  flgJ (N7E60_10850): flagellar assembly peptidoglycan hydrolase FlgJ [K02395]
  flgK (N7E60_10845): flagellar hook-associated protein FlgK [K02396]
  flgL (N7E60_10840): flagellar hook-associated protein FlgL [K02397]
  N7E60_10930: FlgO family outer membrane protein [K24344]
  N7E60_10925: LPP20 family lipoprotein [K09860]
  N7E60_10935: flagellar assembly protein T N-terminal domain-containing protein [K24343]
  N7E60_12750: SEL1-like repeat protein [K21217]
  N7E60_10065: OmpA family protein [K21218]
  N7E60_10825: flagellin [K02406]
  N7E60_10830: flagellin [K02406]
  fliD (N7E60_10815): flagellar filament capping protein FliD [K02407]
  fliS (N7E60_10805): flagellar export chaperone FliS [K02422]
  pomA (N7E60_03725): flagellar motor protein PomA [K02556]
  N7E60_03730: flagellar motor protein MotB [K02557]
  flgM (N7E60_10915): flagellar biosynthesis anti-sigma factor FlgM [K02398]
  flgN (N7E60_10920): flagellar export chaperone FlgN [K02399]
  rpoD (N7E60_01845): RNA polymerase sigma factor RpoD [K03086]
  N7E60_10800: sigma-54 dependent transcriptional regulator [K10941]
  N7E60_01875: RNA polymerase factor sigma-54 [K03092]
  N7E60_10790: sigma-54 dependent transcriptional regulator [K10943]
  N7E60_10695: RNA polymerase sigma factor FliA [K02405]

The pathway described above: Flagellar assembly - Salinivibrio proteolyticus
KEGG pathway spro02040
Class: Cellular Processes > Cell motility
